Glycolate biosynthesis in Kushneria konosiri

Class: Organic acid metabolism. Proteins placed by automatic annotation (unreviewed entries).

Sub-pathway: glycolate from 2-phosphoglycolate
Step 1 of 1: phosphoglycolate phosphatase (EC 3.1.3.18). Genes: B9G99_00345 (A0A2Z2H8E7)
  2-phosphoglycolate + H2O = glycolate + phosphate [RHEA:14369]
